# Butanoate metabolism - Ignavigranum ruoffiae
KEGG pathway iru00650
Organism: Ignavigranum ruoffiae (Prokaryotes > Bacteria > Bacilli > Ignavigranum)
Genes are placed on KEGG's reference pathway by orthology. The organism may not use every step.
Only part of this genome's gene assignments is listed here.
Class: Metabolism > Carbohydrate metabolism

Reactions:
  Acetyl-CoA <=> Acetoacetyl-CoA. 2 Acetyl-CoA <=> CoA + Acetoacetyl-CoA (R00238, EC 2.3.1.9). Catalysed by acetyl-CoA C-acetyltransferase: M0R79_04760.
  Acetoacetyl-CoA + Acetyl-CoA => (S)-3-Hydroxy-3-methylglutaryl-CoA. (S)-3-Hydroxy-3-methylglutaryl-CoA + CoA <=> Acetyl-CoA + H2O + Acetoacetyl-CoA (R01978, EC 2.3.3.10). Catalysed by hydroxymethylglutaryl-CoA synthase: M0R79_06490.
  Acetoacetyl-CoA <=> Acetoacetate. Acetoacetyl-CoA + Acetate <=> Acetoacetate + Acetyl-CoA (R01359, EC 2.8.3.8). Catalysed by acetate CoA/acetoacetate CoA-transferase beta subunit: M0R79_04780.
  Pyruvate => Acetyl-CoA. Acetyl-CoA + Formate <=> CoA + Pyruvate (R00212, EC 2.3.1.54). Catalysed by formate C-acetyltransferase: pflB (M0R79_04485).
  Butanal => Butanoyl-CoA. Butanal + CoA + NAD+ <=> Butanoyl-CoA + NADH + H+ (R01172, EC 1.2.1.10). Catalysed by acetaldehyde dehydrogenase / alcohol dehydrogenase: adhE (M0R79_01575).
  Butanoyl-CoA <=> Butanoic acid. Butanoyl-CoA + Acetate <=> Butanoic acid + Acetyl-CoA (R01179, EC 2.8.3.8). Catalysed by acetate CoA/acetoacetate CoA-transferase beta subunit: M0R79_04780.
  (S)-3-Hydroxybutanoyl-CoA <=> Acetoacetyl-CoA. (S)-3-Hydroxybutanoyl-CoA + NADP+ <=> Acetoacetyl-CoA + NADPH + H+ (R01976, EC 1.1.1.157). Catalysed by 3-hydroxybutyryl-CoA dehydrogenase: M0R79_04765, M0R79_04920.
  (R)-3-Hydroxybutanoyl-CoA <=> Poly-beta-hydroxybutyrate. n (R)-3-Hydroxybutanoyl-CoA <=> Poly-beta-hydroxybutyrate + n CoA (R04254, EC 2.3.1.304). Catalysed by poly[(R)-3-hydroxyalkanoate] polymerase subunit PhaC: phaC (M0R79_00320).
